Fatty acid biosynthesis in unclassified Clostridiales 3 (metagenomic species pangenome msp_1712)
Subsystem of Gut microbiome atlas model msp_1712, a genome-scale metabolic model of unclassified Clostridiales 3 (metagenomic species pangenome msp_1712). It holds 34 reactions.
The model file names no subsystems; reactions are grouped by the subsystem or pathway that their identifiers have in BiGG, VMH, KEGG or MetaCyc, so a group may be only a fragment of its pathway.

- ATP + Acetyl-CoA + H2CO3 <=> ADP + Phosphate + H+ + Malonyl-CoA in the cytosol. Acetyl-CoA:carbon-dioxide ligase (ADP-forming) (EC 6.4.1.2), no gene assigned.
- Malonyl-CoA + ACP <=> CoA + Malonyl-acyl-carrierprotein- in the cytosol. malonyl-ACP:[acyl-carrier-protein] transferase (EC 2.3.1.0, 2.3.1.39, 2.3.1.85, 2.3.1.86), no gene assigned.
- H+ + Octanoyl-ACP + Malonyl-acyl-carrierprotein- => CO2 + 3-oxodecanoyl-acp + ACP in the cytosol. Octanoyl-[acyl-carrier protein]:malonyl-[acyl-carrier-protein] (EC 2.3.1.41, 2.3.1.85, 2.3.1.86, 2.3.1.179, 2.3.1.180), no gene assigned.
- NADPH + H+ + 3-oxodecanoyl-acp => NADP + (R)-3-Hydroxydecanoyl-[acyl-carrier protein] in the cytosol. (3R)-3-Hydroxydecanoyl-[acyl-carrier-protein]:NADP+ oxidoreductase (EC 1.1.1.100, 2.3.1.85, 2.3.1.86), no gene assigned.
- (R)-3-Hydroxydecanoyl-[acyl-carrier protein] <=> H2O + (2E)-Decenoyl-[acp] in the cytosol. (3R)-3-Hydroxybutanoyl-[acyl-carrier-protein] hydro-lyase (EC 2.3.1.85, 2.3.1.86, 4.2.1.58, 4.2.1.60, 4.2.1.61), no gene assigned.
- NADH + H+ + (2E)-Decenoyl-[acp] => NAD + Decanoyl-ACP in the cytosol. Decanoyl-[acyl-carrier protein]:malonyl-CoA (EC 1.3.1.9, 2.3.1.86), no gene assigned.
- H+ + Decanoyl-ACP + Malonyl-acyl-carrierprotein- => CO2 + 3-oxododecanoyl-acp + ACP in the cytosol. Decanoyl-[acyl-carrier protein]:malonyl-[acyl-carrier-protein] (EC 2.3.1.41, 2.3.1.85, 2.3.1.86, 2.3.1.179, 2.3.1.180), no gene assigned.
- NADPH + H+ + 3-oxododecanoyl-acp => NADP + D-3-Hydroxydodecanoyl-[acp] in the cytosol. (3R)-3-Hydroxydodecanoyl-[acyl-carrier-protein]:NADP+ oxidoreductase (EC 1.1.1.100, 2.3.1.85, 2.3.1.86), no gene assigned.
- D-3-Hydroxydodecanoyl-[acp] <=> H2O + (2E)-Dodecenoyl-[acp] in the cytosol. (3R)-3-Hydroxybutanoyl-[acyl-carrier-protein] hydro-lyase (EC 2.3.1.85, 2.3.1.86, 4.2.1.58, 4.2.1.60, 4.2.1.61), no gene assigned.
- NADH + H+ + (2E)-Dodecenoyl-[acp] => NAD + Dodecanoyl-ACP in the cytosol. Dodecanoyl-[acyl-carrier protein]:malonyl-CoA (EC 1.3.1.9, 2.3.1.86), no gene assigned.
- H+ + Dodecanoyl-ACP + Malonyl-acyl-carrierprotein- => CO2 + 3-oxotetradecanoyl-acp + ACP in the cytosol. dodecanoyl-[acyl-carrier-protein]:malonyl-[acyl-carrier-protein] (EC 2.3.1.41, 2.3.1.85, 2.3.1.86, 2.3.1.179, 2.3.1.180), no gene assigned.
- NADPH + H+ + 3-oxotetradecanoyl-acp => NADP + HMA in the cytosol. (3R)-3-Hydroxytetradecanoyl-[acyl-carrier-protein]:NADP+ (EC 1.1.1.100, 2.3.1.85, 2.3.1.86), no gene assigned.
- HMA <=> H2O + (2E)-Tetradecenoyl-[acp] in the cytosol. (3R)-3-Hydroxypalmitoyl-[acyl-carrier-protein] hydro-lyase (EC 2.3.1.85, 2.3.1.86, 4.2.1.61), no gene assigned.
- NADH + H+ + (2E)-Tetradecenoyl-[acp] => NAD + Myristoyl-ACP in the cytosol. Tetradecanoyl-[acyl-carrier protein]:malonyl-CoA (EC 1.3.1.9, 2.3.1.86), no gene assigned.
- H+ + Myristoyl-ACP + Malonyl-acyl-carrierprotein- => CO2 + 3-oxohexadecanoyl-acp + ACP in the cytosol. Tetradecanoyl-[acyl-carrier protein]:malonyl-[acyl-carrier-protein] (EC 2.3.1.41, 2.3.1.85, 2.3.1.86, 2.3.1.179, 2.3.1.180), no gene assigned.
- NADPH + H+ + 3-oxohexadecanoyl-acp => NADP + R-3-hydroxypalmitoyl-acyl-carrierprotein- in the cytosol. (3R)-3-Hydroxypalmitoyl-[acyl-carrier-protein]:NADP+ oxidoreductase (EC 1.1.1.100, 2.3.1.85, 2.3.1.86), no gene assigned.
- R-3-hydroxypalmitoyl-acyl-carrierprotein- <=> H2O + (2E)-Hexadecenoyl-[acp] in the cytosol. (3R)-3-Hydroxypalmitoyl-[acyl-carrier-protein] hydro-lyase (EC 2.3.1.85, 2.3.1.86, 4.2.1.61), no gene assigned.
- NADH + H+ + (2E)-Hexadecenoyl-[acp] => NAD + hexadecanoyl-acp in the cytosol. Hexadecanoyl-[acyl-carrier protein]:malonyl-CoA (EC 1.3.1.9, 2.3.1.86), no gene assigned.
- H+ + Butyryl-ACP + Malonyl-acyl-carrierprotein- => CO2 + 3-Oxohexanoyl-[acp] + ACP in the cytosol. butyryl-[acyl-carrier protein]:malonyl-[acyl-carrier-protein] (EC 2.3.1.41, 2.3.1.85, 2.3.1.86, 2.3.1.179, 2.3.1.180), no gene assigned.
- NADPH + H+ + 3-Oxohexanoyl-[acp] => NADP + D-3-Hydroxyhexanoyl-[acp] in the cytosol. (3R)-3-Hydroxyhexanoyl-[acyl-carrier-protein]:NADP+ oxidoreductase (EC 1.1.1.100, 2.3.1.85, 2.3.1.86), no gene assigned.
- D-3-Hydroxyhexanoyl-[acp] <=> H2O + (2E)-Hexenoyl-[acp] in the cytosol. (3R)-3-Hydroxybutanoyl-[acyl-carrier-protein] hydro-lyase (EC 2.3.1.85, 2.3.1.86, 4.2.1.58), no gene assigned.
- NADH + H+ + (2E)-Hexenoyl-[acp] => NAD + Hexanoyl-ACP in the cytosol. Hexanoyl-[acyl-carrier protein]:malonyl-CoA (EC 1.3.1.9, 2.3.1.86), no gene assigned.
- H+ + Hexanoyl-ACP + Malonyl-acyl-carrierprotein- => CO2 + 3-oxooctanoyl-acp + ACP in the cytosol. hexanoyl-[acyl-carrier protein]:malonyl-[acyl-carrier-protein] (EC 2.3.1.41, 2.3.1.85, 2.3.1.86, 2.3.1.179, 2.3.1.180), no gene assigned.
- NADPH + H+ + 3-oxooctanoyl-acp => NADP + (R)-3-Hydroxyoctanoyl-[acyl-carrier protein] in the cytosol. (3R)-3-Hydroxyoctanoyl-[acyl-carrier-protein]:NADP+ oxidoreductase (EC 1.1.1.100, 2.3.1.85, 2.3.1.86), no gene assigned.
- (R)-3-Hydroxyoctanoyl-[acyl-carrier protein] <=> H2O + (2E)-Octenoyl-[acp] in the cytosol. (3R)-3-Hydroxybutanoyl-[acyl-carrier-protein] hydro-lyase (EC 2.3.1.85, 2.3.1.86, 4.2.1.58, 4.2.1.59, 4.2.1.61), no gene assigned.
- NADH + H+ + (2E)-Octenoyl-[acp] => NAD + Octanoyl-ACP in the cytosol. Octanoyl-[acyl-carrier protein]:malonyl-CoA (EC 1.3.1.9, 2.3.1.86), no gene assigned.
- H+ + Malonyl-acyl-carrierprotein- + Acetyl-ACP => CO2 + Acetoacetyl-ACP + ACP in the cytosol. Acyl-[acyl-carrier-protein]:malonyl-[acyl-carrier-protein] (EC 2.3.1.41, 2.3.1.85, 2.3.1.86, 2.3.1.179, 2.3.1.180), no gene assigned.
- NADP + (R)-3-Hydroxybutanoyl-[acyl-carrier protein] <=> NADPH + H+ + Acetoacetyl-ACP in the cytosol. (3R)-3-Hydroxybutanoyl-[acyl-carrier protein]:NADP+ oxidoreductase (EC 1.1.1.100, 2.3.1.85, 2.3.1.86), no gene assigned.
- ATP + CoA + H+ + Palmitate => PPi + AMP + Palmitoyl-CoA in the cytosol. Palmitate:CoA ligase (AMP-forming) (EC 6.2.1.3), no gene assigned.
- (R)-3-Hydroxybutanoyl-[acyl-carrier protein] <=> H2O + But-2-enoyl-[acyl-carrier protein] in the cytosol. (3R)-3-Hydroxybutanoyl-[acyl-carrier-protein] hydro-lyase (EC 4.2.1.58), no gene assigned.
- NADH + H+ + But-2-enoyl-[acyl-carrier protein] => NAD + Butyryl-ACP in the cytosol. Butyryl-[acyl-carrier protein]:malonyl-CoA (EC 1.3.1.9, 2.3.1.86), no gene assigned.
- NADPH + H+ + 3-Oxostearoyl-[acp] => NADP + 3-Hydroxystearoyl-[acp] in the cytosol. 3oxoacyl-acp reductase (c18:0) (EC 1.1.1.100), no gene assigned.
- H2O + (2E)-Octadecenoyl-[acp] => 3-Hydroxystearoyl-[acp] in the cytosol. 3hydroxyacyl-acp dehydratase (c18:0) (EC 4.2.1.-), no gene assigned.
- NADH + H+ + (2E)-Octadecenoyl-[acp] => NAD + Stearoyl-[acyl-carrier protein] in the cytosol. rxn07579 (EC 1.3.1.-), no gene assigned.